Amino acids and related molecules in Mycobacterium obuense DSM 44075
Subsystem of EMBL GEMs Mycobacterium obuense DSM 44075, a genome-scale metabolic model of Mycobacterium obuense DSM 44075. It holds 5 reactions and 3 genes.
The model file names no subsystems; reactions are grouped by the subsystem or pathway that their identifiers have in BiGG, VMH, KEGG or MetaCyc, so a group may be only a fragment of its pathway.

reaction | equation | compartment | EC | gene rule | PMID
OCBT_1: Ornithine carbamoyltransferase | Carbamoyl phosphate + L Ornithine <=> L-Citrulline + H+ + Phosphate | cytosol | 2.1.3.3 | - | -
ORNTA_1: Ornithine transaminase | 2-Oxoglutarate + L Ornithine => L-Glutamate + L-Glutamate 5-semialdehyde | cytosol | 2.6.1.13 | WP_048424719.1 | -
TRPAS1: Tryptophanase  L cysteine | L-Cysteine + H2O => H+ + Hydrogen sulfide + Ammonium + Pyruvate | cytosol | 4.4.1.1, 4.4.1.28, 4.4.1.8 | WP_048425293.1 | -
METSR_R1: L methionine R oxide reductase  trdrd | Reduced thioredoxin + L methionine R oxide => H2O + L-Methionine + Oxidized thioredoxin | cytosol | - | WP_046363364.1 | -
METSR_R2: L methionine R oxide  H2O2 | Hydrogen peroxide + L-Methionine => H2O + L methionine R oxide | cytosol | - | WP_046363364.1 | -